Galactose metabolism in Rheinheimera lutimaris

Class: Carbohydrate metabolism. Proteins placed by automatic annotation (unreviewed entries).

Member: galactokinase (EC 2.7.1.6). Genes: galK (HRH59_01205, A0A7Y5ANE0)
  alpha-D-galactose + ATP = alpha-D-galactose 1-phosphate + ADP + H(+) [RHEA:13553]
Member: UDP-glucose--hexose-1-phosphate uridylyltransferase (EC 2.7.7.12). Genes: HRH59_01210 (A0A7Y5ANJ0)
  alpha-D-galactose 1-phosphate + UDP-alpha-D-glucose = alpha-D-glucose 1-phosphate + UDP-alpha-D-galactose [RHEA:13989]
Member: UDP-glucose 4-epimerase (EC 5.1.3.2). Genes: galE (HRH59_01215, A0A7Y5ANT7), galE (HRH59_09605, A0A7Y5AQS4)
  UDP-alpha-D-glucose = UDP-alpha-D-galactose [RHEA:22168]
